Organism: Bordetella genomosp. 7. Proteins placed by automatic annotation (unreviewed entries).

Member: tRNA (guanine(46)-N(7))-methyltransferase (EC 2.1.1.33). Genes: trmB (CAL19_15825, A0A261QY56)
  guanosine(46) in tRNA + S-adenosyl-L-methionine = N(7)-methylguanosine(46) in tRNA + S-adenosyl-L-homocysteine [RHEA:42708]

Pathway: N(7)-methylguanine-tRNA biosynthesis (trna modification) in Bordetella genomosp. 7.
